# Biosynthesis of vancomycin group antibiotics - Microchaete diplosiphon
KEGG pathway mdp01055
Organism: Microchaete diplosiphon (Prokaryotes > Bacteria > Cyanobacteriota > Microchaete)
Projected from a reference pathway through KEGG orthologs, so not all of it need apply to this organism.
Only part of this genome's gene assignments is listed here.
Class: Metabolism > Metabolism of terpenoids and polyketides

## Reactions
* dTDP-glucose => dTDP-4-oxo-6-deoxy-D-glucose. dTDP-glucose <=> dTDP-4-oxo-6-deoxy-D-glucose + H2O (R06513, EC 4.2.1.46). Catalysed by dTDP-glucose 4,6-dehydratase: NIES3275_49900.
* (S)-4-Hydroxymandelate => 4-Hydroxyphenylglyoxylate. (S)-4-Hydroxymandelate + Oxygen <=> 4-Hydroxyphenylglyoxylate + Hydrogen peroxide (R06633, EC 1.1.3.46). Catalysed by 4-hydroxymandelate oxidase: NIES3275_39780.
